Alpha-ribazole biosynthesis in Actinomadura mexicana

Class: Nucleoside biosynthesis. Proteins placed by automatic annotation (unreviewed entries).

Sub-pathway: alpha-ribazole from 5,6-dimethylbenzimidazole
Step 1 of 2: nicotinate-nucleotide--dimethylbenzimidazole phosphoribosyltransferase (EC 2.4.2.21). Genes: cobT (SAMN06265355_101197, A0A238UNJ7)
  5,6-dimethylbenzimidazole + nicotinate beta-D-ribonucleotide = alpha-ribazole 5'-phosphate + nicotinate + H(+) [RHEA:11196]
